methylerythritol phosphate pathway II

Organism: Manihot esculenta
Source: CassavaCyc enzyme list, placed on PMN pathways by enzyme name (computationally predicted pathway/genome database)

Reactions in order:
1. H+ + pyruvate + D-glyceraldehyde 3-phosphate => 1-deoxy-D-xylulose 5-phosphate + CO2 (EC 2.2.1.7; DXS-RXN)
   enzyme: 1-deoxy-D-xylulose-5-phosphate synthase, encoded by Manes.03G017900, Manes.16G118600, Manes.12G124300, Manes.06G028100, Manes.13G101600, Manes.14G161600, Manes.15G018800
2. 1-deoxy-D-xylulose 5-phosphate + NADPH + H+ => 2-C-methyl-D-erythritol 4-phosphate + NADP+ (EC 1.1.1.267; DXPREDISOM-RXN)
   enzyme: 1-deoxy-D-xylulose 5-phosphate reductoisomerase, encoded by Manes.06G104700, Manes.14G065900
3. H+ + 2-C-methyl-D-erythritol 4-phosphate + CTP => 4-(cytidine 5'-diphospho)-2-C-methyl-D-erythritol + diphosphate (EC 2.7.7.60; 2.7.7.60-RXN)
   enzyme: 2-C-methyl-D-erythritol 4-phosphate cytidylyltransferase, encoded by Manes.14G166900, Manes.14G146200
4. 4-(cytidine 5'-diphospho)-2-C-methyl-D-erythritol + ATP => H+ + 2-phospho-4-(cytidine 5'-diphospho)-2-C-methyl-D-erythritol + ADP (EC 2.7.1.148; 2.7.1.148-RXN)
   enzyme: 4-(cytidine 5'-diphospho)-2-C-methyl-D-erythritol kinase, encoded by Manes.01G176400, Manes.02G134400
5. 2-phospho-4-(cytidine 5'-diphospho)-2-C-methyl-D-erythritol => 2-C-methyl-D-erythritol-2,4-cyclodiphosphate + CMP (EC 4.6.1.12; RXN0-302)
   enzyme: 2-C-methyl-D-erythritol 2,4-cyclodiphosphate synthase, encoded by Manes.02G017610
6. 2-C-methyl-D-erythritol-2,4-cyclodiphosphate + 2 reduced ferredoxin [iron-sulfur] cluster + H+ => (E)-4-hydroxy-3-methylbut-2-en-1-yl diphosphate + 2 oxidized ferredoxin [iron-sulfur] cluster + H2O (EC 1.17.7.1; RXN0-882)
   enzyme: 4-hydroxy-3-methylbut-2-en-1-yl diphosphate synthase, encoded by Manes.11G144700, Manes.04G021700
7. (E)-4-hydroxy-3-methylbut-2-en-1-yl diphosphate + 2 reduced ferredoxin [iron-sulfur] cluster + 2 H+ => 3-methylbut-3-en-1-yl diphosphate + 2 oxidized ferredoxin [iron-sulfur] cluster + H2O (EC 1.17.7.4; ISPH2-RXN)
   enzyme: isopentenyl-diphosphate:NAD(P)+ oxidoreductase, encoded by Manes.15G147700, Manes.17G098700
8. 3-methylbut-3-en-1-yl diphosphate <=> prenyl diphosphate (EC 5.3.3.2; IPPISOM-RXN)
   enzyme: isopentenyl-diphosphate Delta-isomerase, encoded by Manes.12G005500, Manes.13G005300
9. (E)-4-hydroxy-3-methylbut-2-en-1-yl diphosphate + 2 reduced ferredoxin [iron-sulfur] cluster + 2 H+ => prenyl diphosphate + 2 oxidized ferredoxin [iron-sulfur] cluster + H2O (EC 1.17.7.4; RXN0-884)
   enzyme: dimethylallyl-diphosphate:NAD(P)+ oxidoreductase, encoded by Manes.15G147700, Manes.17G098700
   follows step 6

Genes (20): Manes.03G017900, Manes.16G118600, Manes.12G124300, Manes.06G028100, Manes.13G101600, Manes.14G161600, Manes.15G018800, Manes.06G104700, Manes.14G065900, Manes.14G166900, Manes.14G146200, Manes.01G176400, Manes.02G134400, Manes.02G017610, Manes.11G144700, Manes.04G021700, Manes.15G147700, Manes.17G098700, Manes.12G005500, Manes.13G005300

Identifier: PWY-7560
Synonyms: nonmevalonate isopentenyl diphosphate biosynthesis; methylerythritol phosphate degradation; MEP degradation; deoxyxylulose phosphate pathway; DOXP pathway; Rohmer pathway; isopentenyl diphosphate biosynthesis -- mevalonate-independent; nonmevalonate isoprenoid pathway; MEP pathway
Pathway class: Methylerythritol Phosphate Pathways
Linked pathways: pyruvate -> Glycolysis; D-glyceraldehyde 3-phosphate -> Glycolysis; 3-methylbut-3-en-1-yl diphosphate -> geranyl diphosphate biosynthesis -> Polyprenyl Biosynthesis
Evidence in the reference record: computational

Summary (from the reference record of this pathway):
General Background The biosynthesis of isopentenyl diphosphate (IPP) can occur via two distinct routes: the mevalonate pathway I (MVA pathway) and the methylerythritol phosphate pathway I (MEP pathway, this pathway) [PMID 11078528]. In the former, IPP is synthesized from the condensation of three acetyl-CoA molecules; in the MEP pathway IPP is synthesized via the condensation of pyruvate and D-glyceraldehyde 3-phosphate. For many years, the MVA pathway was considered to be the sole source of IPP in all living organisms. However, several inconsistencies led to the discovery of the MEP pathway in bacteria and plants. In plants the MVA pathway is located in the cytosol whilst the MEP pathway is found in plastids. The MEP pathway is present in most eubacteria, unicellular green algae, the chloroplasts of phototrophic organisms and some unicellular eukaryotes related to photosynthetic phyla, such as the Plasmodium parasites [PMID 15473867]. About This Pathway Isopentenyl diphosphate (IPP) and its isomer dimethylallyl diphosphate (DMAPP) are the fundamental units in isoprenoid biosynthesis. Both are produced from D-glyceraldehyde 3-phosphate and pyruvate via this pathway. D-glyceraldehyde-3-phosphate and pyruvate are initially combined to yield 1-deoxy-D-xylulose 5-phosphate (DOXP). DOXP is then rearranged and reduced to generate the pathway's namesake compound, 2-C-methyl-D-erythritol 4-phosphate (MEP). Interestingly, two rather different enzymes, that share no sequence homology, are able to catalyze this reaction - the DXR enzymes, and the DRL (DXR-like) enzymes [PMID 20660776]. In the third reaction MEP is converted into 4-(cytidine 5'-diphospho)-2-C-methyl-D-erythritol, which is subsequently phosphorylated at the 2 position hydroxy group, yielding 2-phospho-4-(cytidine 5'-diphospho)-2-C-methyl-D-erythritol. This product is then converted into 2-C-methyl-D-erythritol-2,4-cyclodiphosphate. Subsequently, it is reduced to generate 1-hydroxy-2-methyl-2-(E)-butenyl 4-diphosphate [PMID 12198182]. This diphosphate compound is converted by a single enzyme into a 5-6:1 ratio of IPP and DMAPP in the final step. In Escherichia coli this ratio is subsequently adjusted to 3:7 by isopentenyl diphosphate isomerase. IPP and DMAPP serve as the basic building blocks of polyisoprenoid biosynthesis. The difference between this pathway variant and the bacterial variant described in methylerythritol phosphate pathway I is the conversion of 1-hydroxy-2-methyl-2-(E)-butenyl 4-diphosphate to 2-C-methyl-D-erythritol-2,4-cyclodiphosphate. In this variant, that enzyme utilizes ferredoxin as the electron donor (EC 1.17.7.1, (E)-4-hydroxy-3-methylbut-2-enyl-diphosphate synthase (ferredoxin)), while in the other variant the enzyme utilizes flavodoxin (EC-1.17.7.b). This pathway, which is not present in humans, is involved in production of phosphate-containing antigens recognized by γ-δ T lymphocytes [PMID 11675382].
